1982626.4 (emmamglass/ProbioticsAndWomensHealth): Pentose and glucuronate interconversions
Organism: Faecalibacillus intestinalis
3 reactions and 3 genes.
The model file names no subsystems; reactions are grouped by the subsystem or pathway that their identifiers have in BiGG, VMH, KEGG or MetaCyc, so a group may be only a fragment of its pathway.
Identifiers like erm:EYR00_06390 are KEGG genes, often of other species, which seem to stand in for this genome's matching genes.

1. GALU, EC 2.7.7.9
   Glucose-1-phosphate + UTP <-> UDP-glucose + PPi  (cytosol)
   Genes: erm:EYR00_06390

2. D-xylose:NADP+ 1-oxidoreductase, EC 1.1.1.179
   beta-D-Xylose + NADP <-> D-Xylonolactone + NADPH + H+  (cytosol)
   Genes: ppy:PPE_00921

3. L-Lyxose Aldose-Ketose-Isomerase, EC 5.3.1.-
   L-Lyxulose <-> L-Lyxose  (cytosol)
   Genes: srat:FY406_01160